Glycine biosynthesis in Streptomyces griseoruber

Class: Amino-acid biosynthesis. Proteins placed by automatic annotation (unreviewed entries).

Sub-pathway: glycine from L-serine
Step 1 of 1: glycine hydroxymethyltransferase (EC 2.1.2.1). Genes: glyA (AQJ64_41410, A0A101SKW2), glyA (AQJ64_14665, A0A117RDH2)
  (6R)-5,10-methylene-5,6,7,8-tetrahydrofolate + glycine + H2O = (6S)-5,6,7,8-tetrahydrofolate + L-serine [RHEA:15481]
